A KEGG organism pathway
Organism: Streptomyces luomodiensis (Prokaryotes > Bacteria > Actinomycetota > Streptomyces)
Projected from a reference pathway through KEGG orthologs, so not all of it need apply to this organism.

## Genes
PS467_15010: Rne/Rng family ribonuclease [K08300; EC 3.1.26.12]
eno (PS467_17700): (GenBank) phosphopyruvate hydratase [K01689; EC 4.2.1.11]
eno (PS467_39180): (GenBank) phosphopyruvate hydratase [K01689; EC 4.2.1.11]
PS467_29880: polyribonucleotide nucleotidyltransferase [K00962; EC 2.7.7.8]
recQ (PS467_04910): (GenBank) DNA helicase RecQ [K03654; EC 5.6.2.4]
PS467_30235: RecQ family ATP-dependent DNA helicase [K03654; EC 5.6.2.4]
rho (PS467_27995): (GenBank) transcription termination factor Rho [K03628]
PS467_29920: ribonuclease J [K12574; EC 3.1.-.-]
dnaK (PS467_04140): (GenBank) molecular chaperone DnaK [K04043]
dnaK (PS467_13085): (GenBank) molecular chaperone DnaK [K04043]
dnaK (PS467_22085): (GenBank) molecular chaperone DnaK [K04043]
groL (PS467_18970): (GenBank) chaperonin GroEL [K04077; EC 5.6.1.7]
groL (PS467_24375): (GenBank) chaperonin GroEL [K04077; EC 5.6.1.7]
PS467_19555: RNA degradosome polyphosphate kinase [K00937; EC 2.7.4.1]
PS467_21225: CCA tRNA nucleotidyltransferase [K00974; EC 2.7.7.72, 3.1.3.-, 3.1.4.-]

The pathway described above: RNA degradation - Streptomyces luomodiensis
KEGG pathway sluo03018
Class: Genetic Information Processing > Folding, sorting and degradation
